Riboflavin/FAD biosynthesis in Oleidesulfovibrio alaskensis G20

Genome GCF_000012665.1 (Thermodesulfobacteriota); 7 of 12 orthologous groups present.

- ribA, GTP cyclohydrolase II (COG0807; EC 3.5.4.25): DDE_RS11230 (WP_011368302.1, 407 aa)
  GTP + 4 H2O = 2,5-diamino-6-hydroxy-4-(5-phosphoribosylamino)-pyrimidine + formate + 2 phosphate + 3 H(+)
- RibD1, Diaminohydroxyphosphoribosylaminopyrimidine deaminase (COG0117; EC 3.5.4.26): DDE_RS11220 (WP_011368300.1, 373 aa)
  2,5-diamino-6-hydroxy-4-(5-phosphoribosylamino)-pyrimidine + H2O + H(+) = 5-amino-6-(5-phospho-D-ribosylamino)uracil + NH4(+)
- RibD2, 5-amino-6-(5-phosphoribosylamino)uracil reductase (COG1985; EC 1.1.1.193): DDE_RS11220 (WP_011368300.1, 373 aa)
  5-amino-6-(5-phospho-D-ribitylamino)uracil + NADP(+) = 5-amino-6-(5-phospho-D-ribosylamino)uracil + NADPH + H(+)
- RibB, 3,4-dihydroxy-2-butanone 4-phosphate synthase (COG0108; EC 4.1.99.12): DDE_RS04770 (WP_011367087.1, 219 aa), DDE_RS11230 (WP_011368302.1, 407 aa)
  D-ribulose 5-phosphate = (2S)-2-hydroxy-3-oxobutyl phosphate + formate + H(+)
- RibE, 6,7-dimethyl-8-ribityllumazine synthase (COG0054; EC 2.5.1.78): DDE_RS11235 (WP_011368303.1, 156 aa)
  (2S)-2-hydroxy-3-oxobutyl phosphate + 5-amino-6-(D-ribitylamino)uracil = 6,7-dimethyl-8-(1-D-ribityl)lumazine + phosphate + 2 H2O + H(+)
- RibC, Riboflavin synthase (COG0307; EC 2.5.1.9): DDE_RS11225 (WP_011368301.1, 224 aa)
  2 6,7-dimethyl-8-(1-D-ribityl)lumazine + H(+) = 5-amino-6-(D-ribitylamino)uracil + riboflavin
- RibF1, FAD synthase (COG0196; EC 2.7.7.2): DDE_RS16075 (WP_011369198.1, 314 aa)
  FMN + ATP + H(+) = FAD + diphosphate
Not found in this genome: gch3 (COG2429), ArfB (COG1402), RibCA (COG1731), RifK (COG1339), RibL (COG0615)
